Organism: Fodinibius salipaludis. Proteins placed by automatic annotation (unreviewed entries).

Sub-pathway: (R)-pantoate from 3-methyl-2-oxobutanoate
Step 1 of 2: 3-methyl-2-oxobutanoate hydroxymethyltransferase (EC 2.1.2.11). Genes: panB (CK503_10720, A0A2A2G8Y2)
  (6R)-5,10-methylene-5,6,7,8-tetrahydrofolate + 3-methyl-2-oxobutanoate + H2O = 2-dehydropantoate + (6S)-5,6,7,8-tetrahydrofolate [RHEA:11824]

Sub-pathway: beta-alanine from L-aspartate
Step 1 of 1: aspartate 1-decarboxylase (EC 4.1.1.11). Genes: panD (CK503_05420, A0A2A2GDG5)
  L-aspartate + H(+) = beta-alanine + CO2 [RHEA:19497]

Sub-pathway: (R)-pantothenate from (R)-pantoate and beta-alanine
Step 1 of 1: pantoate--beta-alanine ligase (AMP-forming) (EC 6.3.2.1). Genes: panC (CK503_05415, A0A2A2GC33)
  (R)-pantoate + beta-alanine + ATP = (R)-pantothenate + AMP + diphosphate + H(+) [RHEA:10912]

Pathway: (R)-pantothenate biosynthesis (cofactor biosynthesis) in Fodinibius salipaludis.
